Organism: Neokomagataea tanensis. Proteins placed by automatic annotation (unreviewed entries).

Sub-pathway: XMP from IMP
Step 1 of 1: IMP dehydrogenase (EC 1.1.1.205). Genes: guaB (D5366_10625, A0A4Y6VAN6)
  IMP + NAD(+) + H2O = XMP + NADH + H(+) [RHEA:11708]

Pathway: XMP biosynthesis via de novo pathway (purine metabolism) in Neokomagataea tanensis.
